Clusters of the STRING functional association network
Organism: Streptomyces niveus

Oxidoreductase activity, acting on NAD(P)H, quinone or similar compound as acceptor, and Peptidase M16, N-terminal: AQU65560.1, AQU65711.1, AQU70735.1, AQU66148.1, nuoN, AQU67059.1, AQU67060.1, nuoK, AQU67062.1, nuoI, nuoH, AQU67065.1, nuoB, nuoA, nuoN-2, AQU67082.1, AQU67083.1, nuoK-2, AQU67085.1, nuoI-2, nuoH-2, AQU67088.1, AQU67089.1, AQU70885.1, nuoD, nuoC, nuoB-2, nuoA-2, nuoD-2, AQU67363.1, AQU67951.1, AQU68168.1, AQU71148.1, AQU68636.1, AQU68772.1, AQU68951.1, AQU69092.1, AQU69256.1
NADH dehydrogenase (quinone) activity: AQU65560.1, AQU65711.1, nuoN, AQU67059.1, AQU67060.1, nuoK, AQU67062.1, nuoI, nuoH, AQU67065.1, nuoB, nuoA, nuoN-2, AQU67082.1, AQU67083.1, nuoK-2, AQU67085.1, nuoI-2, nuoH-2, AQU67088.1, AQU67089.1, AQU70885.1, nuoD, nuoC, nuoB-2, nuoA-2, nuoD-2, AQU68772.1, AQU68951.1, AQU69256.1
Quinone, and Proton-conducting membrane transporter: nuoN, AQU67059.1, AQU67060.1, nuoK, AQU67062.1, nuoI, nuoH, AQU67065.1, nuoB, nuoA, nuoN-2, AQU67082.1, AQU67083.1, nuoK-2, AQU67085.1, nuoI-2, nuoH-2, AQU67088.1, AQU67089.1, AQU70885.1, nuoD, nuoC, nuoB-2, nuoA-2, nuoD-2
Quinone, and Proton-conducting membrane transporter: nuoN-2, AQU67082.1, AQU67083.1, nuoK-2, AQU67085.1, nuoI-2, nuoH-2, AQU67088.1, AQU67089.1, AQU70885.1, nuoD, nuoC, nuoA-2
Quinone, and NADH:ubiquinone oxidoreductase: nuoN, AQU67059.1, AQU67060.1, nuoK, nuoI, nuoH, nuoB, nuoA
Respiratory-chain NADH dehydrogenase 51 Kd subunit, and 7Fe ferredoxin: AQU65560.1, AQU65711.1, AQU68772.1, AQU68951.1, AQU69256.1
Cytochrome-c oxidase activity, and Ubiquinol-cytochrome-c reductase activity: AQU66440.1, AQU66441.1, AQU70823.1, AQU69088.1, AQU69089.1, AQU69090.1, AQU69093.1, AQU69094.1, AQU69095.1, AQU69096.1, ctaB
Ubiquinol-cytochrome-c reductase activity, and Cytochrome-c oxidase activity: AQU69089.1, AQU69090.1, AQU69094.1, AQU69095.1, AQU69096.1
Mixed, incl. DinB-like domain, and NAD(P)H-binding: AQU65271.1, AQU65272.1, AQU65281.1, AQU70594.1, AQU65282.1, AQU67147.1, AQU69340.1
Ribosome: rpsO, rpsB, rplS, rpsP, rpmF, rpmB, rpsI, rplQ, rpmJ, rplL, rplJ, rplA, rplK, rpmG, rpsF, rpsR, rplI, rplU, rpmA, rpsT, rpmI, rplT
Mixed, incl. Benzoate degradation, and Acyl-CoA dehydrogenase, N-terminal domain: AQU65082.1, AQU65083.1, AQU65084.1, AQU65086.1, AQU65087.1, AQU70556.1, AQU65102.1, AQU70632.1, BBN63_04525, AQU65613.1, AQU65614.1, AQU65625.1, AQU65626.1, AQU65715.1, AQU70678.1, AQU65750.1, AQU65751.1, AQU65806.1, AQU65971.1, AQU65972.1, AQU66017.1, AQU66020.1, AQU66452.1, AQU66507.1, AQU66524.1, AQU66833.1, AQU70887.1, AQU67607.1, BBN63_19375, AQU68060.1, AQU68061.1, BBN63_19395, AQU68069.1, AQU68070.1, AQU68126.1, AQU68361.1, AQU68407.1, AQU68619.1, AQU68620.1, BBN63_22845, AQU68625.1, AQU68782.1, AQU69106.1, AQU69420.1, AQU71304.1, AQU71305.1, AQU69587.1, AQU69732.1, AQU69758.1, AQU69836.1, AQU69908.1, AQU71352.1, AQU69955.1, AQU69956.1, AQU69957.1, AQU70006.1, AQU70007.1, AQU70137.1, AQU71396.1, AQU70140.1
Mixed, incl. Benzoate degradation, and Acyl-CoA dehydrogenase, N-terminal domain: AQU65082.1, AQU65083.1, AQU65084.1, AQU65086.1, AQU65087.1, AQU70556.1, AQU65102.1, AQU70632.1, BBN63_04525, AQU65613.1, AQU65614.1, AQU65625.1, AQU65626.1, AQU65715.1, AQU70678.1, AQU65750.1, AQU65751.1, AQU65806.1, AQU65971.1, AQU65972.1, AQU66017.1, AQU66020.1, AQU66452.1, AQU66507.1, AQU66524.1, AQU66833.1, AQU70887.1, AQU67607.1, AQU68069.1, AQU68126.1, AQU68361.1, AQU68407.1, AQU68619.1, AQU68620.1, BBN63_22845, AQU68625.1, AQU68782.1, AQU69106.1, AQU69420.1, AQU71304.1, AQU71305.1, AQU69587.1, AQU69732.1, AQU69758.1, AQU69836.1, AQU69908.1, AQU71352.1, AQU69955.1, AQU69956.1, AQU69957.1, AQU70006.1, AQU70007.1, AQU70137.1, AQU71396.1, AQU70140.1
Mixed, incl. Benzoate degradation, and Acyl-CoA dehydrogenase, C-terminal domain: AQU70556.1, AQU65102.1, AQU70632.1, BBN63_04525, AQU65613.1, AQU65614.1, AQU65625.1, AQU65626.1, AQU65715.1, AQU65806.1, AQU65971.1, AQU65972.1, AQU66017.1, AQU66020.1, AQU66452.1, AQU66507.1, AQU66524.1, AQU66833.1, AQU70887.1, AQU67607.1, AQU68069.1, AQU68126.1, AQU68361.1, AQU68407.1, AQU68619.1, AQU68620.1, BBN63_22845, AQU68625.1, AQU68782.1, AQU69106.1, AQU69420.1, AQU71304.1, AQU71305.1, AQU69587.1, AQU69732.1, AQU69758.1, AQU69836.1, AQU69908.1, AQU71352.1, AQU69955.1, AQU69956.1, AQU69957.1, AQU70006.1, AQU70007.1, AQU70137.1, AQU71396.1, AQU70140.1
Mixed, incl. Benzoate degradation, and Acyl-CoA dehydrogenase, C-terminal domain: AQU70556.1, AQU65102.1, AQU70632.1, AQU65625.1, AQU65626.1, AQU65715.1, AQU65806.1, AQU65971.1, AQU65972.1, AQU66017.1, AQU66020.1, AQU66452.1, AQU66507.1, AQU66524.1, AQU66833.1, AQU70887.1, AQU67607.1, AQU68069.1, AQU68126.1, AQU68361.1, AQU68407.1, AQU68619.1, AQU68620.1, BBN63_22845, AQU68625.1, AQU68782.1, AQU69106.1, AQU69420.1, AQU71304.1, AQU71305.1, AQU69587.1, AQU69732.1, AQU69758.1, AQU69836.1, AQU69955.1, AQU69956.1, AQU69957.1, AQU70006.1, AQU70007.1, AQU70137.1, AQU71396.1, AQU70140.1
Benzoate degradation, and Acyl-CoA dehydrogenase, C-terminal domain: AQU70556.1, AQU65102.1, AQU70632.1, AQU65625.1, AQU65626.1, AQU65806.1, AQU65971.1, AQU65972.1, AQU66017.1, AQU66020.1, AQU66452.1, AQU66507.1, AQU66524.1, AQU66833.1, AQU67607.1, AQU68069.1, AQU68126.1, AQU68361.1, AQU68407.1, AQU68619.1, AQU68620.1, BBN63_22845, AQU68625.1, AQU69420.1, AQU71304.1, AQU71305.1, AQU69587.1, AQU69758.1, AQU69836.1, AQU69955.1, AQU69956.1, AQU69957.1, AQU70006.1, AQU70007.1, AQU70137.1, AQU71396.1, AQU70140.1
Benzoate degradation, and Acyl-CoA dehydrogenase, C-terminal domain: AQU70556.1, AQU65102.1, AQU70632.1, AQU65625.1, AQU65626.1, AQU65971.1, AQU65972.1, AQU66017.1, AQU66020.1, AQU66452.1, AQU66507.1, AQU66524.1, AQU66833.1, AQU68069.1, AQU68361.1, AQU68407.1, AQU68619.1, BBN63_22845, AQU68625.1, AQU69420.1, AQU71304.1, AQU71305.1, AQU69587.1, AQU69836.1, AQU70006.1, AQU70007.1, AQU70137.1, AQU71396.1, AQU70140.1
Benzoate degradation, and Acyl-CoA dehydrogenase, conserved site: AQU70556.1, AQU70632.1, AQU65625.1, AQU65626.1, AQU65971.1, AQU65972.1, AQU66017.1, AQU66020.1, AQU66452.1, AQU66507.1, AQU66524.1, AQU68069.1, AQU68361.1, AQU68619.1, BBN63_22845, AQU68625.1, AQU69420.1, AQU71304.1, AQU69587.1, AQU69836.1, AQU70137.1
Lipid oxidation, and Caprolactam degradation: AQU65625.1, AQU65626.1, AQU65971.1, AQU65972.1, AQU66017.1, AQU66507.1, AQU68069.1, AQU68361.1, AQU68619.1, BBN63_22845, AQU68625.1, AQU69420.1, AQU71304.1, AQU69836.1, AQU70137.1
Lipid oxidation, and Acyl-CoA dehydrogenase, conserved site: AQU65625.1, AQU65626.1, AQU66017.1, AQU68361.1, AQU68625.1
Ribosome: rpsO, rpsB, rplS, rpsP, rpsI, rplL, rplJ, rplA, rplK, rpsF, rpsR, rplI, rplU, rpmA
Caprolactam degradation, and Methylcrotonoyl-CoA carboxylase beta chain MCCB/AccD1-like: AQU68069.1, AQU68619.1, BBN63_22845, AQU69420.1, AQU69836.1, AQU70137.1
3-hydroxyacyl-CoA dehydrogenase, and Enoyl-CoA hydratase/isomerase, conserved site: AQU70632.1, AQU66020.1, AQU66452.1, AQU66524.1, AQU69587.1
Mixed, incl. Cytosolic small ribosomal subunit, and Translation protein SH3-like domain superfamily: rpsO, rpsB, rplS, rpsP, rpsI, rplU, rpmA
Electron transfer flavoprotein domain, and Type I polyketide structures: AQU65102.1, AQU68407.1, AQU71305.1, AQU70006.1, AQU70007.1
Synthesis and degradation of ketone bodies, and Acetyl-coenzyme A synthetase N-terminus: AQU67607.1, AQU68620.1, AQU69758.1, AQU69955.1, AQU69956.1, AQU69957.1
AMP-binding, conserved site: AQU65715.1, AQU70887.1, AQU68782.1, AQU69106.1, AQU69732.1
Mixed, incl. Acyl-CoA dehydrogenase, C-terminal domain, and FMN binding: AQU65082.1, AQU65083.1, AQU65084.1, AQU65086.1, AQU65087.1
Mixed, incl. Methylcrotonoyl-CoA carboxylase beta chain MCCB/AccD1-like, and Hydrocarbon catabolic process: BBN63_19375, AQU68060.1, AQU68061.1, BBN63_19395, AQU68070.1
Mixed, incl. Zinc-binding dehydrogenase, and Iron-containing alcohol dehydrogenase: AQU69965.1, AQU70133.1, AQU70134.1, AQU71395.1, AQU70135.1, AQU70136.1
Mixed, incl. Phenylalanine metabolism, and Aminobenzoate degradation: AQU70716.1, AQU66013.1, AQU66014.1, AQU66015.1, AQU66016.1, AQU66018.1, AQU66019.1, AQU70717.1, AQU66697.1, AQU67606.1, AQU67608.1, paaA, paaB, AQU67612.1, AQU67613.1, AQU67614.1, AQU70311.1
Phenylacetic acid catabolic protein, and MIP18 family-like: paaA, paaB, AQU67612.1, AQU67613.1, AQU67614.1
Mixed, incl. Aminobenzoate degradation, and SnoaL-like domain: AQU70716.1, AQU66013.1, AQU66014.1, AQU66015.1, AQU66016.1, AQU66018.1, AQU66019.1, AQU70717.1
Mixed, incl. Citrate lyase beta subunit-like, and Dioxin degradation: AQU64926.1, AQU70527.1, AQU64927.1, AQU65752.1, AQU65754.1, AQU65755.1, AQU65756.1, psd, AQU65758.1, AQU68830.1, AQU68831.1, AQU69194.1, AQU70276.1, AQU71414.1, AQU70277.1, AQU70278.1, AQU70279.1, AQU70280.1
Mixed, incl. Citrate lyase beta subunit-like, and Zymogen: AQU64926.1, AQU70527.1, AQU64927.1, AQU65752.1, AQU65754.1, AQU65755.1, AQU65756.1, psd, AQU65758.1, AQU69194.1
Mixed, incl. Zymogen, and 3-hydroxyacyl-[acyl-carrier-protein] dehydratase activity: AQU65752.1, AQU65755.1, AQU65756.1, psd, AQU65758.1
Mixed, incl. Dioxin degradation, and Oxaloacetate metabolic process: AQU68830.1, AQU68831.1, AQU70276.1, AQU71414.1, AQU70277.1, AQU70278.1, AQU70279.1, AQU70280.1
Mixed, incl. Methylmalonyl-CoA mutase, and SIMIBI class G3E GTPase, ArgK/MeaB: AQU65753.1, AQU66368.1, AQU66369.1, AQU66371.1, AQU66489.1, AQU66506.1, AQU66508.1, AQU66810.1, AQU66874.1, AQU66924.1, AQU69834.1, AQU69835.1, AQU71344.1, AQU70318.1
Methylmalonyl-CoA mutase, and SIMIBI class G3E GTPase, ArgK/MeaB: AQU65753.1, AQU66506.1, AQU66874.1, AQU69834.1, AQU69835.1, AQU71344.1
Mixed, incl. KR domain, and Alpha-L-rhamnosidase N-terminal domain: AQU64972.1, AQU64973.1, AQU64977.1, AQU64982.1, AQU70544.1, AQU65005.1, AQU65007.1, AQU65027.1, AQU65028.1, AQU70583.1, AQU70584.1, AQU65224.1, AQU65225.1, AQU70614.1, AQU65395.1, AQU65410.1, AQU70627.1, AQU65471.1, AQU65475.1, AQU65507.1, AQU65517.1, AQU65542.1, AQU70655.1, AQU70656.1, AQU65651.1, AQU66032.1, AQU66033.1, BBN63_14745, AQU67447.1, AQU67472.1, AQU67473.1, AQU67723.1, AQU67783.1, AQU67784.1, AQU67995.1, AQU68248.1, AQU68461.1, BBN63_23610, BBN63_27485, AQU69803.1, AQU70052.1, AQU70125.1, BBN63_32610, AQU70219.1, AQU70220.1, AQU70221.1, AQU70238.1, AQU70239.1, AQU70374.1, BBN63_33720, AQU70466.1
Mixed, incl. KR domain, and Alpha-L-rhamnosidase N-terminal domain: AQU64972.1, AQU64973.1, AQU64977.1, AQU64982.1, AQU70544.1, AQU65005.1, AQU65007.1, AQU70614.1, AQU65395.1, AQU65410.1, AQU70627.1, AQU65471.1, AQU65475.1, AQU65507.1, AQU65517.1, AQU65542.1, AQU65651.1, AQU66032.1, AQU66033.1, BBN63_14745, AQU67447.1, AQU67472.1, AQU67473.1, AQU67723.1, AQU67783.1, AQU67784.1, AQU67995.1, AQU68248.1, AQU68461.1, BBN63_23610, BBN63_27485, AQU69803.1, AQU70052.1, AQU70125.1, BBN63_32610, AQU70219.1, AQU70220.1, AQU70221.1, AQU70238.1, AQU70239.1, AQU70374.1, BBN63_33720, AQU70466.1
